Galactose metabolism in Propioniciclava coleopterorum

Class: Carbohydrate metabolism. Proteins placed by automatic annotation (unreviewed entries).

Member: UDP-glucose 4-epimerase (EC 5.1.3.2). Genes: galE (G7070_02600, A0A6G7Y435)
  UDP-alpha-D-glucose = UDP-alpha-D-galactose [RHEA:22168]
